Clusters of the STRING functional association network
Organism: Klebsiella pneumoniae subsp. pneumoniae HS11286

Mixed, incl. Alkanesulfonate metabolic process, and SsuA/THI5-like: AEW59747.1, tauB, AEW59749.1, AEW59750.1, ssuB, AEW60548.1, ssuD, AEW60550.1, AEW60551.1, AEW61449.1, AEW61451.1, AEW61452.1, AEW61453.1, AEW61786.1, AEW61787.1, AEW61788.1, AEW61789.1, AEW61790.1, AEW61791.1, AEW62916.1, ssuD-2
Mixed, incl. Alkanesulfonate metabolic process, and Aliphatic sulfonates-binding protein: ssuB, AEW60548.1, ssuD, AEW60550.1, AEW60551.1, AEW61786.1, AEW61787.1, AEW61788.1, AEW61789.1, AEW61790.1, AEW61791.1, AEW62916.1, ssuD-2
Cellular response to sulfur starvation, and FMN reductase activity: ssuB, AEW60548.1, ssuD, AEW60550.1, AEW60551.1
Mixed, incl. Alkanesulfonate monooxygenase activity, and NMT1/THI5 like: AEW61786.1, AEW61787.1, AEW61788.1, AEW61789.1, AEW61791.1
Nitrate import, and Transcription antitermination: AEW61916.1, AEW61917.1, AEW61918.1, AEW61919.1, AEW61921.1
Mixed, incl. NMT1/THI5 family, and Cytosine metabolic process: AEW61717.1, AEW61719.1, AEW61720.1, AEW61721.1, AEW61722.1, AEW61723.1
Uracil catabolic process, and FAD-NAD(P)-binding: AEW60605.1, rutF, rutE, AEW60608.1, AEW60609.1, rutC, rutB, rutA, AEW60613.1, AEW61433.1, AEW62917.1, AEW62918.1, AEW62922.1, AEW62923.1, AEW62925.1
Uracil catabolic process: AEW60605.1, rutF, rutE, AEW60608.1, AEW60609.1, rutC, rutB, rutA, AEW60613.1, AEW61433.1
Uracil catabolic process: AEW60608.1, AEW60609.1, rutC, rutB, rutA
Mixed, incl. FAD-NAD(P)-binding, and Acyl-CoA dehydrogenase, N-terminal domain: AEW62917.1, AEW62918.1, AEW62922.1, AEW62923.1, AEW62925.1
Mixed, incl. Formamide metabolic process, and Polyamine biosynthetic process: speD, speE, AEW59992.1, mtnK, mtnA, AEW60167.1, AEW60168.1, AEW60169.1, mtnB, mtnD, mtnC, AEW60195.1, hutI, hutG, AEW60318.1, AEW60319.1, AEW60320.1, hutH, AEW60322.1, AEW60541.1, AEW60542.1, AEW60543.1, AEW60893.1, AEW60894.1, AEW61024.1, AEW61025.1, AEW61296.1, AEW61297.1, AEW61298.1, AEW61439.1, AEW61440.1, AEW61441.1, AEW61442.1, AEW61443.1, speB, speA, AEW63166.1, AEW63600.1, AEW63601.1
Mixed, incl. Formamide metabolic process, and Purine-cytosine permease: AEW59992.1, AEW60167.1, AEW60168.1, AEW60169.1, hutI, hutG, AEW60318.1, AEW60319.1, AEW60320.1, hutH, AEW60322.1, AEW60541.1, AEW60542.1, AEW60543.1, AEW60893.1, AEW60894.1, AEW61296.1, AEW61297.1, AEW61298.1, AEW61439.1, AEW61440.1, AEW61441.1, AEW61442.1, AEW61443.1, AEW63600.1, AEW63601.1
Mixed, incl. Formamide metabolic process, and Cytosine metabolic process: AEW60167.1, AEW60168.1, AEW60169.1, hutI, hutG, AEW60318.1, AEW60319.1, AEW60320.1, hutH, AEW60322.1, AEW60893.1, AEW60894.1, AEW63600.1, AEW63601.1
Histidine metabolism: hutI, hutG, AEW60319.1, AEW60320.1, hutH
Cytosine metabolic process, and Cytosine permease: AEW60167.1, AEW60168.1, AEW60169.1, AEW63600.1, AEW63601.1
Mixed, incl. DHHA1 domain, and DNA integration: rdgC, AEW62228.1, AEW63086.1, xerD, AEW63089.1
Mixed, incl. Purine nucleobase metabolic process, and Asp/Glu/Hydantoin racemase: AEW59992.1, AEW60541.1, AEW60542.1, AEW60543.1, AEW61296.1, AEW61297.1, AEW61298.1, AEW61439.1, AEW61440.1, AEW61441.1, AEW61442.1, AEW61443.1
Purine metabolism, and Urate catabolic process: AEW59992.1, AEW61296.1, AEW61297.1, AEW61298.1, AEW61443.1
Amino acid salvage, and Polyamine biosynthesis: speD, speE, mtnK, mtnA, mtnB, mtnD, mtnC, AEW60195.1, speB, speA, AEW63166.1
Polyamine biosynthesis, and Uncharacterised protein family UPF0012, conserved site: speD, speE, AEW60195.1, speB, speA, AEW63166.1
Amino acid salvage: mtnK, mtnA, mtnB, mtnD, mtnC
Mostly uncharacterized, incl. ABC transporter, TroCD-like, and Periplasmic solute binding protein, ZnuA-like: AEW58795.1, AEW58968.1, AEW58969.1, AEW58970.1, dusA, AEW59318.1, AEW59319.1, AEW59320.1, AEW59321.1, AEW59322.1, AEW60149.1, AEW60150.1, AEW60252.1, AEW60253.1, AEW60254.1, pxpA, AEW60256.1, AEW60257.1, pcp, nei, AEW60376.1, AEW60377.1, AEW60378.1, AEW60922.1, AEW60923.1, AEW61630.1, AEW61631.1, AEW61879.1, mntP, AEW62091.1, znuC, AEW62093.1, AEW62370.1, mntH, AEW62802.1, AEW62803.1, AEW62804.1, AEW62851.1, AEW62852.1, AEW62853.1, AEW62854.1
Mixed, incl. ABC transporter, TroCD-like, and Periplasmic solute binding protein, ZnuA-like: AEW58795.1, AEW58968.1, AEW58969.1, AEW58970.1, dusA, AEW60376.1, AEW60377.1, AEW60378.1, mntP, AEW62091.1, znuC, AEW62093.1, mntH, AEW62802.1, AEW62803.1, AEW62804.1, AEW62851.1, AEW62852.1, AEW62853.1, AEW62854.1
Mixed, incl. ABC transporter, TroCD-like, and Periplasmic solute binding protein, ZnuA-like: AEW58795.1, AEW62091.1, znuC, AEW62093.1, mntH, AEW62802.1, AEW62803.1, AEW62804.1, AEW62851.1, AEW62852.1, AEW62853.1, AEW62854.1
ABC transporter, TroCD-like, and Adhesin B: AEW62802.1, AEW62803.1, AEW62804.1, AEW62851.1, AEW62852.1, AEW62853.1, AEW62854.1
Mixed, incl. Holliday junction resolvase complex, and tRNA wobble uridine modification: ruvB, ruvA, ruvC, AEW62097.1, AEW62098.1, aspS, AEW62100.1, AEW62101.1, AEW62102.1, cmoA, cmoB
Mixed, incl. Holliday junction resolvase complex, and Four-way junction helicase activity: ruvB, ruvA, ruvC, AEW62097.1, AEW62098.1, aspS
Mixed, incl. CstA, C-terminal domain, and Selenoprotein, putative: AEW59318.1, AEW59319.1, AEW59320.1, AEW59321.1, AEW59322.1, AEW60149.1, AEW60150.1, AEW60252.1, AEW60253.1, AEW60254.1, pxpA, AEW60256.1, AEW60257.1, pcp, nei, AEW60922.1, AEW60923.1, AEW62370.1
Mixed, incl. Cyclophilin-like domain superfamily, and MutM-like, N-terminal: AEW60252.1, AEW60253.1, AEW60254.1, pxpA, AEW60256.1, AEW60257.1, pcp, nei, AEW60922.1, AEW60923.1
Cyclophilin-like domain superfamily, and MutM-like, N-terminal: AEW60252.1, AEW60253.1, AEW60254.1, pxpA, nei
CstA, C-terminal domain, and Selenoprotein, putative: AEW59318.1, AEW59319.1, AEW59320.1, AEW60149.1, AEW60150.1
Mostly uncharacterized, incl. Pyridoxal phosphate biosynthetic process, and EamA domain: AEW59094.1, AEW59267.1, AEW59268.1, AEW59269.1, AEW59270.1, AEW59271.1, AEW59272.1, AEW59273.1, AEW59274.1, AEW59275.1, AEW59276.1, AEW59277.1, AEW59751.1, AEW60250.1, AEW60604.1, AEW60769.1, AEW60770.1, AEW61202.1, AEW61206.1, AEW61207.1, AEW61208.1, AEW61250.1, AEW61273.1, AEW61274.1, tam, AEW61276.1, AEW61278.1, AEW61279.1, AEW61399.1, AEW61400.1, AEW61529.1, AEW61531.1, pdxY, pdxH, AEW61677.1, AEW61678.1, AEW61746.1, nudL, AEW62041.1, AEW62042.1, AEW62346.1, AEW62531.1, AEW62532.1, AEW62533.1, AEW62534.1, AEW62914.1, AEW62915.1, AEW63037.1, AEW63404.1, AEW63431.1, AEW63433.1, AEW63643.1, AEW63676.1, AEW63893.1
Mostly uncharacterized, incl. Pyridoxal phosphate biosynthetic process, and Steroid degradation: AEW59094.1, AEW59267.1, AEW59268.1, AEW59269.1, AEW59270.1, AEW59271.1, AEW59272.1, AEW59273.1, AEW59274.1, AEW59275.1, AEW59276.1, AEW59277.1, AEW59751.1, AEW60250.1, AEW60769.1, AEW60770.1, AEW61202.1, AEW61250.1, AEW61529.1, AEW61531.1, pdxY, pdxH, AEW61677.1, AEW61678.1, AEW61746.1, nudL, AEW62041.1, AEW62042.1, AEW62346.1, AEW62531.1, AEW62532.1, AEW62533.1, AEW62534.1, AEW62914.1, AEW62915.1, AEW63037.1, AEW63404.1, AEW63431.1, AEW63433.1, AEW63643.1, AEW63676.1
Mixed, incl. Pyridoxal phosphate biosynthetic process, and Steroid degradation: AEW59094.1, AEW59267.1, AEW59268.1, AEW59269.1, AEW59270.1, AEW59271.1, AEW59272.1, AEW59273.1, AEW59274.1, AEW59275.1, AEW59276.1, AEW59277.1, AEW59751.1, AEW60250.1, AEW61202.1, AEW61250.1, pdxY, pdxH, AEW61677.1, AEW61678.1, AEW61746.1, AEW62531.1, AEW62532.1, AEW62533.1, AEW62534.1, AEW63037.1
Mostly uncharacterized, incl. Lipocalin Blc-like, and 2-thiouracil desulfurase: AEW59267.1, AEW59268.1, AEW59269.1, AEW59270.1, AEW59271.1, AEW59272.1, AEW59273.1, AEW59274.1, AEW59275.1, AEW59276.1, AEW59277.1, AEW60250.1
Mixed, incl. Intramolecular lyase activity, and Mycolic acid cyclopropane synthase: AEW59268.1, AEW59270.1, AEW59271.1, AEW59272.1, AEW59273.1, AEW59274.1, AEW59275.1
Mixed, incl. Pyridoxal 5-phosphate salvage, and Pyridoxamine 5-phosphate oxidase, putative: pdxY, pdxH, AEW62531.1, AEW62532.1, AEW62533.1, AEW62534.1, AEW63037.1
Mixed, incl. Amino acid/polyamine transporter 2, and Serine dehydratase beta chain: AEW60769.1, AEW60770.1, AEW61529.1, AEW61531.1, nudL, AEW62041.1, AEW62042.1, AEW62346.1, AEW62914.1, AEW62915.1, AEW63404.1, AEW63431.1, AEW63433.1, AEW63643.1, AEW63676.1
Mixed, incl. Heme catabolic process, and Domain of unknown function DUF218: AEW60769.1, AEW60770.1, AEW61529.1, AEW62346.1, AEW63643.1
Serine dehydratase beta chain, and Amino acid/polyamine transporter 2: nudL, AEW62041.1, AEW62042.1, AEW62914.1, AEW62915.1, AEW63404.1, AEW63676.1
